Organism: Lotus japonicus
Source: MapMan bin assignment (PLAZA 5.0)

Genes assigned to this bin (2):
- Lj4g0001646
- Lj1g0024061

MapMan bin: Cytoskeleton organisation > microtubular network > Kinesin microtubule-based motor protein activities > motor protein (Kinesin-8)
Identifier: 20.1.3.7
Parent bin: Cytoskeleton organisation > microtubular network > Kinesin microtubule-based motor protein activities
